Organism: Brassica oleracea
Source: MapMan bin assignment (PLAZA 5.0)

Subgroup 1 (10):
BolC3t13994H, BolC3t17439H, BolC1t00927H, BolC6t38514H, BolC5t34764H, BolC3t21345H, BolC6t36476H, BolC2t09157H, BolC7t45958H, BolC4t26322H

Subgroup 2 (23):
BolC9t57917H, BolC9t57434H, BolC5t29458H, BolC3t15705H, BolC9t54757H, BolC3t16592H, BolC4t27407H, BolC9t56645H, BolC5t29110H, BolC1t02240H, BolC8t50154H, BolC3t14349H, BolC1t00189H, BolC7t42988H, BolC4t23266H, BolC5t29294H, BolC3t16908H, BolC6t36032H, BolC8t48680H, BolC4t23597H, BolC5t34783H, BolC7t43018H, BolC4t27677H

Subgroup 3 (14):
BolC5t33886H, BolC2t10258H, BolC6t40364H, BolC8t48207H, BolC9t59080H, BolC6t38137H, BolC6t36630H, BolC2t06658H, BolC2t08817H, BolC2t08683H, BolC9t56445H, BolC6t39499H, BolC1t01857H, BolC6t39363H

Subgroup 4 (17):
BolC6t37218H, BolC5t32837H, BolC5t34895H, BolC7t44575H, BolC3t17268H, BolC3t13885H, BolC8t50297H, BolC3t17521H, BolC9t57879H, BolC2t07455H, BolC9t57487H, BolC3t16409H, BolC3t18922H, BolC3t14062H, BolC9t53478H, BolC1t04512H, BolC2t07714H

MapMan bin: Protein modification > phosphorylation > STE protein kinase superfamily
Identifier: 18.4.2
Parent bin: Protein modification > phosphorylation
Child terms with annotated genes: Protein modification > phosphorylation > STE protein kinase superfamily > protein kinase (MAPKK) (10); Protein modification > phosphorylation > STE protein kinase superfamily > protein kinase (MAP3K-MEKK) (23); Protein modification > phosphorylation > STE protein kinase superfamily > protein kinase (MAP4K) (14); Protein modification > phosphorylation > STE protein kinase superfamily > protein kinase (MAP3K-WNK) (17)
